Organism: Brachypodium distachyon
Source: MapMan bin assignment (PLAZA 5.0)

Genes assigned to this bin (1):
- LOC100833549 (protein IWS1 homolog)

MapMan bin: Chromatin organisation > post-translational histone modification > histone deacetylation > HD1 histone deacetylase family > class-I histone deacetylase activities > SNL-HDA19 histone deacetylase complex > associated component HDC1/Rxt3
Identifier: 12.3.2.1.1.2.5
Parent bin: Chromatin organisation > post-translational histone modification > histone deacetylation > HD1 histone deacetylase family > class-I histone deacetylase activities > SNL-HDA19 histone deacetylase complex
